Organism: Pestalotiopsis fici W106-1. Proteins placed by automatic annotation (unreviewed entries).

Sub-pathway: L-alpha-aminoadipate from 2-oxoglutarate
Step 1 of 5: homocitrate synthase (EC 2.3.3.14). Genes: PFICI_09647 (W3X1B2), PFICI_06350 (W3X5F5)
  acetyl-CoA + 2-oxoglutarate + H2O = (2R)-homocitrate + CoA + H(+) [RHEA:12929]
Step 3 of 5: homoaconitate hydratase (EC 4.2.1.36). Genes: PFICI_04889 (W3XA79)
  (2R,3S)-homoisocitrate = cis-homoaconitate + H2O [RHEA:15485]

Sub-pathway: L-lysine from L-alpha-aminoadipate (fungal route)
Step 1 of 3: L-aminoadipate-semialdehyde dehydrogenase (EC 1.2.1.31); L-2-aminoadipate reductase (EC 1.2.1.95). Genes: PFICI_11756 (W3WRA3)
  (S)-2-amino-6-oxohexanoate + NAD(+) + H2O = L-2-aminoadipate + NADH + 2 H(+) [RHEA:12308]
  (S)-2-amino-6-oxohexanoate + AMP + diphosphate + NADP(+) = L-2-aminoadipate + NADPH + ATP + H(+) [RHEA:46936]
  (S)-2-amino-6-oxohexanoate + NADP(+) + H2O = L-2-aminoadipate + NADPH + 2 H(+) [RHEA:12304]
Step 3 of 3: saccharopine dehydrogenase (NAD(+), L-lysine-forming) (EC 1.5.1.7). Genes: PFICI_00199 (W3XM78)
  L-saccharopine + NAD(+) + H2O = L-lysine + 2-oxoglutarate + NADH + H(+) [RHEA:12440]

Pathway: L-lysine biosynthesis via AAA pathway (amino-acid biosynthesis) in Pestalotiopsis fici W106-1.
